AMP biosynthesis via de novo pathway in Methylomonas koyamae

Class: Purine metabolism. Proteins placed by automatic annotation (unreviewed entries).

Sub-pathway: AMP from IMP
Step 1 of 2: adenylosuccinate synthase (EC 6.3.4.4). Genes: purA (A1355_13875, A0A177N4E4)
  IMP + L-aspartate + GTP = N(6)-(1,2-dicarboxyethyl)-AMP + GDP + phosphate + 2 H(+) [RHEA:15753]
Step 2 of 2: adenylosuccinate lyase (EC 4.3.2.2). Genes: A1355_21675 (A0A177P0D9)
  (2S)-2-[5-amino-1-(5-phospho-beta-D-ribosyl)imidazole-4-carboxamido]succinate = 5-amino-1-(5-phospho-beta-D-ribosyl)imidazole-4-carboxamide + fumarate [RHEA:23920]
  N(6)-(1,2-dicarboxyethyl)-AMP = fumarate + AMP [RHEA:16853]
